Trehalose biosynthesis in Microvirga lupini

Class: Glycan biosynthesis. Proteins placed by automatic annotation (unreviewed entries).

Member: alpha,alpha-trehalose-phosphate synthase (UDP-forming) (EC 2.4.1.15). Genes: FHR70_002749 (A0A7W4YXY3)
  D-glucose 6-phosphate + UDP-alpha-D-glucose = alpha,alpha-trehalose 6-phosphate + UDP + H(+) [RHEA:18889]
Member: trehalose-phosphatase (EC 3.1.3.12). Genes: FHR70_000237 (A0A7W4YU94)
  alpha,alpha-trehalose 6-phosphate + H2O = alpha,alpha-trehalose + phosphate [RHEA:23420]
Other members. Genes: FHR70_001290 (A0A7W4VJC2)
